Setomelanomma holmii CBS 110217 v1.0 (Setho1)

Carbohydrate-active enzymes of this genome, by CAZy family (JGI protein ids).
Taxonomy ID: 210430
Lineage: cellular organisms; Eukaryota; Opisthokonta; Fungi; Dikarya; Ascomycota; saccharomyceta; Pezizomycotina; leotiomyceta; dothideomyceta; Dothideomycetes; Pleosporomycetidae; Pleosporales; Pleosporineae; Phaeosphaeriaceae; Setomelanomma
PMID: 32206138
Glycoside Hydrolases (GH) in 297 proteins; GlycosylTransferases (GT) in 104 proteins; Polysaccharide Lyases (PL) in 23 proteins; Carbohydrate Esterases (CE) in 43 proteins; Auxiliary Activitys (AA) in 112 proteins; Carbohydrate-Binding Modules (CBM) in 72 proteins

GH1
  78826
  88846
  118823
GH2
  102636
  102456
  104697
  57603
  76075
  60461
  99128
GH2+GH152
  97798
GH3
  98710
  74041
  51771
  106372
  52797
  111687
  84714
  102005
  100857
  56200
  88980
  105688
  70487
  116978
  98333
GH5
  103280
  113974
  52926
  57265
  73343
  67332
  64051
  89920
  61775
  71091
  112885
  106228
  105980
  116354
  83442
  98555
  107421
  98509
  65697
  77276
GH6
  93859
  74940
  53966
GH7
  60332
  70012
  57671
GH10
  95038
  101239
  77514
GH11
  98733
  70781
  96525
  119711
GH11+CBM1
  101209
GH12
  112643
  107475
  108369
  94467
GH13
  112664
  118042
  117938
  55872
  108430
  96805
GH13+CBM20
  79762
GH13+GH133
  55895
GH15
  102233
  60185
GH15+CBM20
  78686
GH16
  61666
  100959
  103864
  110116
  72501
  111197
  67742
  68432
  98412
  104619
  103576
  53156
  52363
  113977
  93975
  100833
  65492
GH17
  38692
  117536
  69553
  103210
  82736
  93992
  50908
GH18
  99739
  73986
  104789
  77807
  86973
  82467
  97587
  92071
  104790
  118862
  102759
  68764
  98839
GH18+CBM18
  21510
  63526
GH20
  61747
  69019
  59038
GH24
  72729
GH26
  103337
GH27
  112804
  105052
  74581
GH27+CBM35
  77027
  60974
GH28
  94012
  66190
  89657
  67610
  108898
  96866
  55310
  88795
  72623
  117785
GH29
  105490
GH30
  97186
  117794
  116463
GH31
  69632
  113766
  117931
  115171
  75348
  116907
  101691
  59398
GH32
  116599
  104821
  73291
GH33
  67104
GH35
  106450
  104661
  85066
  72984
  97566
  99415
GH36
  65750
  61109
  109293
GH37
  66061
  74381
GH38
  74917
GH39
  104781
GH43
  104916
  102833
  95923
  115021
  59883
  91785
  101835
  105223
  104426
GH43+CBM35
  98441
  97975
GH43+CBM91
  56292
  112845
  57706
  115055
GH43+CBMnc
  51536
GH43+GH43
  100625
GH45
  83769
  59665
  109294
GH47
  119508
  67516
  117517
  62241
  85922
  107430
  54780
  113052
  76503
GH51
  119214
  78232
GH53
  67930
GH54+CBM42
  84674
GH55
  104452
  106950
  98175
  57291
  79217
GH62
  89728
  53598
GH63
  53946
  76704
GH64
  111417
GH65+CBMnc
  58336
GH67
  67309
GH71
  102829
GH72
  72238
  94124
  68926
  74300
GH72+CBM43
  59116
  62919
GH76
  51969
  52239
  22275
  96335
  100865
  68234
GH78
  69634
  118892
  119468
  108356
  108357
  111250
  68922
GH79
  110889
GH79+GH78
  103758
GH81
  103690
  28152
GH85
  58633
GH88
  94095
  104263
  95752
GH92
  65746
  105614
  73931
  54288
GH93
  108471
  67584
  103152
GH94
  71165
GH95
  116919
  59667
GH105
  60618
  56391
  57573
GH114
  94296
GH114+CBM1
  103520
GH115
  81310
GH125
  60250
  64349
  92564
GH127
  95239
GH128
  96487
  30664
  101605
  97822
  64165
  119556
GH131
  94514
  60455
GH132
  68872
GH134
  118495
GH135
  101299
  103464
  68096
  79208
GH135+GH135
  102390
GH142
  57469
GH154
  63636
  51738
  93596
GHnc
  100139
  96344
  73985
  99014
  52934
  68965
  115939
  57009
  91576
  96778
  86868
  85762
  112867
GT1
  105190
  105096
  59696
  115016
  114464
  75315
  117212
  83482
  53829
  95206
  65134
  99666
GT2
  70030
  75840
  94468
  69947
  83449
  112127
  37116
  66549
  92634
  113235
  113967
  67138
  110615
  90856
GT3
  118554
GT4
  96723
  79222
  63117
  68667
  68142
  108518
GT5
  94225
GT8
  77551
  113855
  23139
  86351
  117595
  37332
GT15
  69342
  86960
  102477
  119133
GT20
  97969
  70926
  80766
GT21
  80396
GT22
  77741
  96519
  99437
  96628
GT24
  69189
GT31
  83683
  67230
GT32
  66621
  111024
  64207
GT33
  66775
GT34
  85383
  84116
  52951
GT35
  56971
GT39
  58640
  110179
GT41
  70044
GT48
  58937
GT50
  65853
GT55
  89544
GT57
  111589
  75536
GT58
  60712
GT59
  54280
GT62
  68906
  54012
  103271
GT66
  106798
GT69
  102914
  105211
  100554
GT71
  105469
GT76
  51356
GT90
  65118
  102284
  74387
GTnc
  66978
  95171
  69022
  53622
  96243
  70759
  115242
  100696
  70476
  118552
  61793
  118663
  69034
  57232
  98514
  89250
  59440
  101075
  64245
PL1
  54998
  110870
  102958
  54214
  79440
  62724
  54391
PL1+CBM1
  119470
PL3
  52005
  103200
  98113
  73889
  62076
  58098
PL4
  99112
  88615
  104798
  92001
  52261
PL7
  63945
PL9
  100988
PL26
  95122
PL42
  104822
CE1
  95303
  96181
  98486
  57518
CE2
  102369
CE3
  63006
  96064
  90973
CE4
  99060
  55339
  76398
CE5
  32415
  83891
  105678
  106309
  95830
  19067
  100454
  98535
  78592
CE5+CBM1
  89846
CE8
  116805
  97039
  101090
CE8+CE8
  117981
  117982
CE9
  116977
  91461
CE12
  108827
  111415
  114960
  14268
CE15
  108907
  63387
CE16
  95917
  55051
CEnc
  82131
AA1
  92981
  110167
  72409
  103703
  60852
  60031
  118669
  76437
  100279
  97740
AA2
  100953
  73186
  65165
  50359
  98143
  107033
AA3
  108094
  97773
  104297
  102960
  116758
  101479
  83140
  113628
  59908
  62603
  71445
  51725
  111243
  97743
  78944
  74082
  52128
  103617
  101891
  110204
  93296
  108602
  104820
  62926
  74752
  92318
  79339
  89353
  103248
AA4
  100890
  99468
AA5
  65293
  104742
  102557
  76394
AA6
  66404
AA7
  98905
  91018
AA8
  81403
  103584
  99853
AA8+AA12
  107155
  66395
AA8+AA3
  105593
  98707
AA8+AA3+CBM1
  102772
AA9
  108901
  96595
  83878
  58657
  97466
  64657
  55134
  97498
  104756
  74911
  89770
  110096
  64086
  118986
  104770
  98334
  104255
  82176
  91908
  111254
  60176
  103387
  98487
  114979
AA9+CBM1
  100218
  65150
  62484
  73363
AA11
  82795
  77794
  57250
  116731
  62064
  52581
  61354
AA12
  66260
  115434
AA13+CBM20
  79757
AA14
  72245
AA16
  60866
  68305
CBM1
  113297
  52660
CBM1+GH10
  109488
CBM1+GH6
  67347
CBM13
  50236
CBM18
  66645
  87406
  26445
  44637
  32845
  47263
  49335
  28968
  26115
CBM18+AA1
  51690
CBM18+CBM18
  90197
  97651
  91329
  85629
CBM18+CBM18+AA7
  69497
CBM18+CBM18+CBM18
  102496
  24363
CBM18+CBM18+CBM18+AA5
  107965
CBM18+CE4
  105713
  37687
CBM18+CE4+CBM18+CBM18
  67844
  104667
CBM18+CE4+CBM18+CBM18+CBM18
  58305
CBM18+GH16
  67603
CBM21
  64807
CBM32+AA5
  81757
CBM35+GH26
  54790
CBM48
  65970
CBM48+GH13
  98168
CBM50
  74405
  80234
CBM50+CBM18+GH18+CBM24
  72495
CBM50+CBM50+CBM50
  40677
CBM63
  103081
CBM87+CE18
  94297
CBMnc
  81664
  109003
  40000